# pontocerebellar hypoplasia type 1B

Organism: Mus musculus
Source: Rat Genome Database disease ontology annotations
Evidence codes: ISO sequence orthology

A severe pontocerebellar hypoplasia that is characterized by hypotonia, progressive microcephaly and developmental delay, has material basis in autosomal recessive inheritance of mutation in the EXOSC3 gene.

Genes annotated directly (7):
- Ampd2 (adenosine monophosphate deaminase 2): ISO from ClinVar PMID:23911318
- Exosc3 (exosome component 3): ISO from OMIM; ISO from ClinVar PMID:16199547
- Rars2 (arginyl-tRNA synthetase 2, mitochondrial): ISO from ClinVar PMID:20635367
- Tsen2 (tRNA splicing endonuclease subunit 2): ISO from ClinVar PMID:18414213
- Tsen34 (tRNA splicing endonuclease subunit 34): ISO from ClinVar PMID:18414213
- Tsen54 (tRNA splicing endonuclease subunit 54): ISO from ClinVar PMID:16470708; ISO from ClinVar PMID:17576681
- Vrk1 (vaccinia related kinase 1): ISO from ClinVar PMID:25741868

Identifier: DOID:0060266
Synonyms: EXOSC3-RELATED CONDITION; PCH1B
Parent terms: is a autosomal recessive disease; is a pontocerebellar hypoplasia type 1
